2-deoxy-D-ribose 1-phosphate degradation in Enterococcus hirae ATCC 9790

Class: Carbohydrate degradation. Proteins placed by automatic annotation (unreviewed entries).

Sub-pathway: D-glyceraldehyde 3-phosphate and acetaldehyde from 2-deoxy-alpha-D-ribose 1-phosphate
Step 2 of 2: deoxyribose-phosphate aldolase (EC 4.1.2.4). Genes: deoC (EHR_04700, I6SBC8)
  2-deoxy-D-ribose 5-phosphate = D-glyceraldehyde 3-phosphate + acetaldehyde [RHEA:12821]
